One subsystem of AGORA2 Aeromonas caviae FDAARGOS 72, a genome-scale metabolic model of Aeromonas caviae FDAARGOS 72, version 2.01: 21 reactions and 18 genes.

1. 5-deoxyadenosine nuclosidase
   5-Deoxyadenosine + Water → 5-deoxyribose + Adenine  (cytosol)

2. acetylglutamate kinase, EC 2.7.2.8
   N-acetyl-L-glutamate(2-) + ATP → N-acetyl-L-gamma-glutamyl phosphate(3-) + ADP  (cytosol)
   Genes: Aeromonas_caviae_FDAARGOS_72__.RAST.CDS.3286

3. acetylornithine transaminase, EC 2.6.1.11
   N(2)-acetyl-L-ornithine + 2-Oxoglutarate ⇌ 2-acetamido-5-oxopentanoate + L-glutamate  (cytosol)
   Genes: Aeromonas_caviae_FDAARGOS_72__.RAST.CDS.3789

4. glutamate 5-kinase, EC 2.7.2.11
   ATP + L-glutamate → ADP + L-Glutamate 5-phosphate  (cytosol)
   Genes: Aeromonas_caviae_FDAARGOS_72__.RAST.CDS.3571

5. Glutamate-5-semialdehyde dehydrogenase, reversible, EC 1.2.1.41
   L-Glutamate 5-phosphate + proton + Nicotinamide adenine dinucleotide phosphate - reduced ⇌ L-Glutamate 5-semialdehyde + Nicotinamide adenine dinucleotide phosphate + hydrogenphosphate  (cytosol)
   Genes: Aeromonas_caviae_FDAARGOS_72__.RAST.CDS.3572

6. Arginine deiminase, EC 3.5.3.6
   L-arginine + Water → L-citrulline + Ammonium  (cytosol)
   Genes: Aeromonas_caviae_FDAARGOS_72__.RAST.CDS.2888

7. arginine decarboxylase, EC 4.1.1.19
   L-arginine + proton → agmatinium(2+) + Carbon dioxide  (cytosol)
   Genes: Aeromonas_caviae_FDAARGOS_72__.RAST.CDS.4076

8. Agmantine deiminase, EC 3.5.3.12
   agmatinium(2+) + Water → N-Carbamoylputrescine + Ammonium  (cytosol)
   Genes: Aeromonas_caviae_FDAARGOS_72__.RAST.CDS.1913

9. Arginine succinyltransferase, EC 2.3.1.109
   L-arginine + Succinyl-CoA → Coenzyme A + proton + N2-Succinyl-L-arginine  (cytosol)
   Genes: Aeromonas_caviae_FDAARGOS_72__.RAST.CDS.3790

10. Succinylarginine dihydrolase, EC 2.6.1.69
   2 Water + 2 proton + N2-Succinyl-L-arginine → Carbon dioxide + 2 Ammonium + N2-Succinyl-L-ornithine  (cytosol)
   Genes: Aeromonas_caviae_FDAARGOS_72__.RAST.CDS.3850

11. Succinylornithine transaminase, EC 2.6.1.81
   2-Oxoglutarate + N2-Succinyl-L-ornithine → L-glutamate + N2-Succinyl-L-glutamate 5-semialdehyde  (cytosol)
   Genes: Aeromonas_caviae_FDAARGOS_72__.RAST.CDS.3789

12. Succinylglutamic semialdehyde dehydrogenase, EC 1.2.1.71
   Water + Nicotinamide adenine dinucleotide + N2-Succinyl-L-glutamate 5-semialdehyde → 2 proton + Nicotinamide adenine dinucleotide - reduced + N2-Succinyl-L-glutamate  (cytosol)
   Genes: Aeromonas_caviae_FDAARGOS_72__.RAST.CDS.3791

13. Succinylglutamate desuccinylase, EC 3.5.1.96
   Water + N2-Succinyl-L-glutamate → L-glutamate + Succinate  (cytosol)
   Genes: Aeromonas_caviae_FDAARGOS_72__.RAST.CDS.1224

14. Carbamate kinase, EC 2.7.2.2
   ATP + Carbon dioxide + Ammonium ⇌ ADP + Carbamoyl phosphate + 2 proton  (cytosol)
   Genes: Aeromonas_caviae_FDAARGOS_72__.RAST.CDS.2889

15. L-Erythro-4-Hydroxyglutamate:2-Oxoglutarate Aminotransferase, EC 2.6.1.1
   2-Oxoglutarate + erythro-4-hydroxy-L-glutamate(1-) → 4-hydroxy-2-oxoglutarate(2-) + L-glutamate  (cytosol)
   Genes: Aeromonas_caviae_FDAARGOS_72__.RAST.CDS.284 or Aeromonas_caviae_FDAARGOS_72__.RAST.CDS.1146

16. 2-dehydro-3-deoxy-phosphogluconate aldolase, EC 4.1.2.14
   4-hydroxy-2-oxoglutarate(2-) ⇌ glyoxylate + Pyruvate  (cytosol)
   Genes: Aeromonas_caviae_FDAARGOS_72__.RAST.CDS.2456 and Aeromonas_caviae_FDAARGOS_72__.RAST.CDS.2456

17. methylthioadenosine nucleosidase, EC 3.2.2.16
   5-Methylthioadenosine + Water → 5-Methylthio-D-ribose + Adenine  (cytosol)
   Genes: Aeromonas_caviae_FDAARGOS_72__.RAST.CDS.40 and Aeromonas_caviae_FDAARGOS_72__.RAST.CDS.40

18. L-ProlineNADP+ 5-oxidoreductase, EC 1.5.1.2
   Nicotinamide adenine dinucleotide phosphate + L-proline ⇌ 1-Pyrroline-5-carboxylate + 2 proton + Nicotinamide adenine dinucleotide phosphate - reduced  (cytosol)
   Genes: Aeromonas_caviae_FDAARGOS_72__.RAST.CDS.2115

19. L-ProlineNAD+ 5-Oxidoreductase, EC 1.5.1.2, 1.5.99.8
   Nicotinamide adenine dinucleotide + L-proline → 1-Pyrroline-5-carboxylate + 2 proton + Nicotinamide adenine dinucleotide - reduced  (cytosol)
   Genes: Aeromonas_caviae_FDAARGOS_72__.RAST.CDS.2115

20. Proline Dehydrogenase, EC 1.5.-.-, 1.5.99.8
   Flavin adenine dinucleotide oxidized + L-proline → 1-Pyrroline-5-carboxylate + Flavin adenine dinucleotide reduced + proton  (cytosol)
   Genes: Aeromonas_caviae_FDAARGOS_72__.RAST.CDS.1761

21. Proline dehydrogenase (trans-4-Hydroxy-L-proline), EC 1.5.99.8
   trans-4-hydroxy-L-proline + Flavin adenine dinucleotide oxidized ⇌ L-1-Pyrroline-3-hydroxy-5-carboxylate + Flavin adenine dinucleotide reduced + proton  (cytosol)
   Genes: Aeromonas_caviae_FDAARGOS_72__.RAST.CDS.1761

Subsystem: Arginine and proline metabolism